Ligand: Ereg
Organism: Rattus norvegicus
Protein name: Proepiregulin

Receptors in cell-cell communication lists:
Egfr: listed by ConnectomeDB2025; inferred from the human pair; PMID 9419975
Erbb4 (Receptor tyrosine-protein kinase erbB-4): listed by ConnectomeDB2025; inferred from the human pair; PMID 9419975